MapMan bin: Protein biosynthesis > aminoacyl-tRNA synthetase activities > proline-tRNA ligase
Species: Marchantia polymorpha
Database: MapMan bin assignment (MapMan store resource 538)
Identifier: 17.2.17
Parent bin: Protein biosynthesis > aminoacyl-tRNA synthetase activities

Genes assigned to this bin (2):
- mapoly0051s0001
- mapoly0025s0131
